Glycolysis in Clostridium acetobutylicum ATCC 824

Class: Carbohydrate degradation. Proteins placed by automatic annotation (unreviewed entries).

Sub-pathway: pyruvate from D-glyceraldehyde 3-phosphate
Step 5 of 5: pyruvate kinase (EC 2.7.1.40). Genes: pykA (CA_C1036, Q97K83)
  pyruvate + ATP = phosphoenolpyruvate + ADP + H(+) [RHEA:18157]
